A KEGG organism pathway
Organism: Sciurus vulgaris (Eurasian red squirrel)
Genes are placed on KEGG's reference pathway by orthology. The organism may not use every step.
Only part of this genome's gene assignments is listed here.

## Reaction sequence 1 (genes listed for only part of it)
Step 1: 5-Phospho-alpha-D-ribose 1-diphosphate + L-Glutamine => 5-Phosphoribosylamine. 5-Phosphoribosylamine + Diphosphate + L-Glutamate <=> L-Glutamine + 5-Phospho-alpha-D-ribose 1-diphosphate + H2O (R01072, EC 2.4.2.14). Catalysed by amidophosphoribosyltransferase: PPAT (306669662).
Step 2: 5-Phosphoribosylamine => 5'-Phosphoribosylglycinamide. ATP + 5-Phosphoribosylamine + Glycine <=> ADP + Orthophosphate + 5'-Phosphoribosylglycinamide (R04144, EC 6.3.4.13). Catalysed by phosphoribosylamine--glycine ligase / phosphoribosylglycinamide formyltransferase / phosphoribosylformylglycinamidine cyclo-ligase: GART (306670455).
Step 3: 5'-Phosphoribosylglycinamide => 5'-Phosphoribosyl-N-formylglycinamide. 10-Formyltetrahydrofolate + 5'-Phosphoribosylglycinamide <=> Tetrahydrofolate + 5'-Phosphoribosyl-N-formylglycinamide (R04325, EC 2.1.2.2). Catalysed by phosphoribosylamine--glycine ligase / phosphoribosylglycinamide formyltransferase / phosphoribosylformylglycinamidine cyclo-ligase: GART.
Step 4: 5'-Phosphoribosyl-N-formylglycinamide => 2-(Formamido)-N1-(5'-phosphoribosyl)acetamidine. ATP + 5'-Phosphoribosyl-N-formylglycinamide + L-Glutamine + H2O <=> ADP + Orthophosphate + 2-(Formamido)-N1-(5'-phosphoribosyl)acetamidine + L-Glutamate (R04463, EC 6.3.5.3). Catalysed by phosphoribosylformylglycinamidine synthase: PFAS (306656207).
Step 5: 2-(Formamido)-N1-(5'-phosphoribosyl)acetamidine => Aminoimidazole ribotide. ATP + 2-(Formamido)-N1-(5'-phosphoribosyl)acetamidine <=> ADP + Orthophosphate + Aminoimidazole ribotide (R04208, EC 6.3.3.1). Catalysed by phosphoribosylamine--glycine ligase / phosphoribosylglycinamide formyltransferase / phosphoribosylformylglycinamidine cyclo-ligase: GART.
Step 6: Aminoimidazole ribotide => 5-Carboxyamino-1-(5-phospho-D-ribosyl)imidazole. Reaction R07404.
Step 7: 5-Carboxyamino-1-(5-phospho-D-ribosyl)imidazole <=> 1-(5-Phospho-D-ribosyl)-5-amino-4-imidazolecarboxylate. Reaction R07405.
- Alternative to steps 6-7: Aminoimidazole ribotide <=> 1-(5-Phospho-D-ribosyl)-5-amino-4-imidazolecarboxylate. 1-(5-Phospho-D-ribosyl)-5-amino-4-imidazolecarboxylate <=> Aminoimidazole ribotide + CO2 (R04209, EC 4.1.1.21). Catalysed by phosphoribosylaminoimidazole carboxylase / phosphoribosylaminoimidazole-succinocarboxamide synthase: ACX6B4_032097 (306669665).
Step 8: 1-(5-Phospho-D-ribosyl)-5-amino-4-imidazolecarboxylate <=> 1-(5'-Phosphoribosyl)-5-amino-4-(N-succinocarboxamide)-imidazole. ATP + 1-(5-Phospho-D-ribosyl)-5-amino-4-imidazolecarboxylate + L-Aspartate <=> ADP + Orthophosphate + 1-(5'-Phosphoribosyl)-5-amino-4-(N-succinocarboxamide)-imidazole (R04591, EC 6.3.2.6). Catalysed by phosphoribosylaminoimidazole carboxylase / phosphoribosylaminoimidazole-succinocarboxamide synthase: ACX6B4_032097.
Step 9: 1-(5'-Phosphoribosyl)-5-amino-4-(N-succinocarboxamide)-imidazole <=> 1-(5'-Phosphoribosyl)-5-amino-4-imidazolecarboxamide. Reaction R04559.
Step 10: 1-(5'-Phosphoribosyl)-5-amino-4-imidazolecarboxamide => 1-(5'-Phosphoribosyl)-5-formamido-4-imidazolecarboxamide. 10-Formyltetrahydrofolate + 1-(5'-Phosphoribosyl)-5-amino-4-imidazolecarboxamide <=> Tetrahydrofolate + 1-(5'-Phosphoribosyl)-5-formamido-4-imidazolecarboxamide (R04560, EC 2.1.2.3). Catalysed by phosphoribosylaminoimidazolecarboxamide formyltransferase / IMP cyclohydrolase: ATIC (306658336).
Step 11: 1-(5'-Phosphoribosyl)-5-formamido-4-imidazolecarboxamide <=> IMP. IMP + H2O <=> 1-(5'-Phosphoribosyl)-5-formamido-4-imidazolecarboxamide (R01127, EC 3.5.4.10). Catalysed by phosphoribosylaminoimidazolecarboxamide formyltransferase / IMP cyclohydrolase: ATIC.

## Reaction sequence 2 (genes listed for only part of it)
Step 1: IMP => N6-(1,2-Dicarboxyethyl)-AMP. GTP + IMP + L-Aspartate <=> GDP + Orthophosphate + N6-(1,2-Dicarboxyethyl)-AMP (R01135, EC 6.3.4.4). Catalysed by adenylosuccinate synthase: ACX6B4_000793 (306638361), ADSS2 (306642044), ADSS1 (306654282).
Step 2: N6-(1,2-Dicarboxyethyl)-AMP => AMP. Reaction R01083.
Step 3: AMP <=> ADP. ATP + AMP <=> 2 ADP (R00127, EC 2.7.4.3). Catalysed by adenylate kinase: AK6 (306664404), ACX6B4_032792 (306670360).
Step 4: ADP <=> ATP. Reaction R00331.

## Reaction sequence 3 (genes listed for only part of it)
Step 1: GMP => Guanosine. GMP + H2O <=> Guanosine + Orthophosphate (R01227, EC 3.1.3.5). Catalysed by 5'-nucleotidase: NT5C1B (306643698), NT5C1A (306645687), NT5C (306655969), NT5M (306657633), NT5C2 (306659068).
Step 2: Guanosine <=> Guanine. Reaction R02147.
Step 3: Guanine => Xanthine. Guanine + H2O <=> Xanthine + Ammonia (R01676, EC 3.5.4.3). Catalysed by guanine deaminase: GDA (306644768).
Step 4: Xanthine => Urate. Xanthine + NAD+ + H2O <=> Urate + NADH + H+ (R02103, EC 1.17.1.4). Catalysed by xanthine dehydrogenase/oxidase: XDH (306643705). Alternatively: Xanthine + H2O + Oxygen <=> Urate + Hydrogen peroxide (R02107, EC 1.17.3.2). Catalysed by xanthine dehydrogenase/oxidase: XDH.

## Further reactions
- IMP => Inosine. IMP + H2O <=> Inosine + Orthophosphate (R01126, EC 3.1.3.5). Catalysed by 5'-nucleotidase: NT5C1B, NT5C1A, NT5C, NT5M, NT5C2.
- AMP => Adenosine. AMP + H2O <=> Adenosine + Orthophosphate (R00183, EC 3.1.3.5). Catalysed by 5'-nucleotidase: NT5C1B, NT5C1A, NT5C, NT5M, NT5C2.
- Hypoxanthine => Xanthine. Hypoxanthine + NAD+ + H2O <=> Xanthine + NADH + H+ (R01768, EC 1.17.1.4). Catalysed by xanthine dehydrogenase/oxidase: XDH.
- Hypoxanthine => Xanthine. Hypoxanthine + Oxygen + H2O <=> Xanthine + Hydrogen peroxide (R01769, EC 1.17.3.2). Catalysed by xanthine dehydrogenase/oxidase: XDH.
- Allantoate <=> Urea. Allantoate + H2O <=> (S)-Ureidoglycolate + Urea (R02422, EC 3.5.3.4). Catalysed by allantoicase: ALLC (306644075).
- Xanthosine 5'-phosphate => GMP. ATP + Xanthosine 5'-phosphate + Ammonia <=> AMP + Diphosphate + GMP (R01230, EC 6.3.5.2). Catalysed by GMP synthase (glutamine-hydrolysing): GMPS (306638276).
- Xanthosine 5'-phosphate => GMP. ATP + Xanthosine 5'-phosphate + L-Glutamine + H2O <=> AMP + Diphosphate + GMP + L-Glutamate (R01231, EC 6.3.5.2). Catalysed by GMP synthase (glutamine-hydrolysing): GMPS.
- D-Ribose 5-phosphate => 5-Phospho-alpha-D-ribose 1-diphosphate. ATP + D-Ribose 5-phosphate <=> AMP + 5-Phospho-alpha-D-ribose 1-diphosphate (R01049, EC 2.7.6.1). Catalysed by ribose-phosphate pyrophosphokinase: PRPS2 (306651679), PRPS1 (306651693), PRPS1L1 (306668333), ACX6B4_031225 (306668793).
- 1-(5'-Phosphoribosyl)-5-amino-4-imidazolecarboxamide <=> 5-Amino-4-imidazolecarboxyamide. 1-(5'-Phosphoribosyl)-5-amino-4-imidazolecarboxamide + Diphosphate <=> 5-Amino-4-imidazolecarboxyamide + 5-Phospho-alpha-D-ribose 1-diphosphate (R04378, EC 2.4.2.7). Catalysed by adenine phosphoribosyltransferase: APRT (306648829).
- Hypoxanthine => IMP. IMP + Diphosphate <=> Hypoxanthine + 5-Phospho-alpha-D-ribose 1-diphosphate (R01132, EC 2.4.2.8). Catalysed by hypoxanthine phosphoribosyltransferase: HPRT1 (306651306).
- Deoxyadenosine => dAMP. ATP + Deoxyadenosine <=> ADP + dAMP (R02089, EC 2.7.1.76). Catalysed by deoxycitidine/deoxyadenosine/deoxyguanosine kinase: DCK (306669885).
- dAMP <=> dADP. ATP + dAMP <=> ADP + dADP (R01547, EC 2.7.4.3). Catalysed by adenylate kinase: AK6, ACX6B4_032792.
- dAMP <=> Deoxyadenosine. dAMP + H2O <=> Deoxyadenosine + Orthophosphate (R02088, EC 3.1.3.5, 3.1.3.89). Catalysed by 5'-nucleotidase: NT5C1B, NT5C1A, NT5C, NT5M, NT5C2; 5'-deoxynucleotidase: HDDC2 (306666504).
- Adenine => 8-Hydroxyadenine. Adenine + NAD+ + H2O <=> 8-Hydroxyadenine + NADH + H+ (R12987, EC 1.17.1.4). Catalysed by xanthine dehydrogenase/oxidase: XDH.
- 8-Hydroxyadenine => 2,8-Dihydroxyadenine. 8-Hydroxyadenine + NAD+ + H2O <=> 2,8-Dihydroxyadenine + NADH + H+ (R12988, EC 1.17.1.4). Catalysed by xanthine dehydrogenase/oxidase: XDH.
- 8-Hydroxyadenine => 2,8-Dihydroxyadenine. 8-Hydroxyadenine + H2O + Oxygen <=> 2,8-Dihydroxyadenine + Hydrogen peroxide (R12990, EC 1.17.3.2). Catalysed by xanthine dehydrogenase/oxidase: XDH.
- Adenine => 8-Hydroxyadenine. Adenine + H2O + Oxygen <=> 8-Hydroxyadenine + Hydrogen peroxide (R12989, EC 1.17.3.2). Catalysed by xanthine dehydrogenase/oxidase: XDH.
- AMP <=> Adenine. AMP + Diphosphate <=> Adenine + 5-Phospho-alpha-D-ribose 1-diphosphate (R00190, EC 2.4.2.7). Catalysed by adenine phosphoribosyltransferase: APRT.
- Adenosine <=> AMP. ATP + Adenosine <=> ADP + AMP (R00185, EC 2.7.1.20). Catalysed by adenosine kinase: ADK (306658734).
- Xanthine => Xanthosine 5'-phosphate. Xanthosine 5'-phosphate + Diphosphate <=> Xanthine + 5-Phospho-alpha-D-ribose 1-diphosphate (R02142, EC 2.4.2.8). Catalysed by hypoxanthine phosphoribosyltransferase: HPRT1.
- Xanthosine 5'-phosphate => Xanthosine. Xanthosine 5'-phosphate + H2O <=> Xanthosine + Orthophosphate (R02719, EC 3.1.3.5). Catalysed by 5'-nucleotidase: NT5C1B, NT5C1A, NT5C, NT5M, NT5C2.
- ADP => AMP. ADP + H2O <=> AMP + Orthophosphate (R00122, EC 3.6.1.5). Catalysed by apyrase: ENTPD3 (306646940).
- ADP => dADP. dADP + Thioredoxin disulfide + H2O <=> Thioredoxin + ADP (R02017, EC 1.17.4.1). Catalysed by ribonucleoside-diphosphate reductase subunit M2: RRM2B (306642418), RRM2 (306643736).
- ATP => ADP. ATP + H2O <=> ADP + Orthophosphate (R00086, EC 3.6.1.5). Catalysed by apyrase: ENTPD3.
- ATP => AMP. ATP + H2O <=> AMP + Diphosphate (R00087, EC 3.6.1.9). Catalysed by ectonucleotide pyrophosphatase/phosphodiesterase family member 1/3: ENPP1 (306666217), ENPP3 (306666237).
- ATP => 3',5'-Cyclic AMP. ATP <=> 3',5'-Cyclic AMP + Diphosphate (R00089, EC 4.6.1.1). Catalysed by adenylate cyclase 1: ADCY1 (306667372); adenylate cyclase 2: ADCY2 (306664143); adenylate cyclase 3: ADCY3 (306643474); adenylate cyclase 4: ADCY4 (306654795); adenylate cyclase 5: ADCY5 (306670571).
- 3',5'-Cyclic AMP => AMP. 3',5'-Cyclic AMP + H2O <=> AMP (R00191, EC 3.1.4.17, 3.1.4.53). Catalysed by cAMP-specific phosphodiesterase 4: PDE4A (306646207), PDE4C (306646334), PDE4B (306657369), PDE4D (306663617); dual 3',5'-cyclic-AMP and -GMP phosphodiesterase 11: PDE11A (306656692); calcium/calmodulin-dependent 3',5'-cyclic nucleotide phosphodiesterase: PDE1A (306657970), PDE1B (306662859), PDE1C (306668691); cGMP-dependent 3',5'-cyclic phosphodiesterase: PDE2A (306639941); high affinity cAMP-specific 3',5'-cyclic phosphodiesterase 7: PDE7A (306639447), PDE7B (306665022); high affinity cAMP-specific and IBMX-insensitive 3',5'-cyclic phosphodiesterase 8: PDE8A (306653804), PDE8B (306663176); cAMP and cAMP-inhibited cGMP 3',5'-cyclic phosphodiesterase 10: PDE10A (306666275).
- GMP => IMP. IMP + Ammonia + NADP+ <=> GMP + NADPH + H+ (R01134, EC 1.7.1.7). Catalysed by GMP reductase: GMPR2 (306654072), GMPR (306665483).
- Guanine => GMP. GMP + Diphosphate <=> Guanine + 5-Phospho-alpha-D-ribose 1-diphosphate (R01229, EC 2.4.2.8). Catalysed by hypoxanthine phosphoribosyltransferase: HPRT1.
- GDP => GMP. GDP + H2O <=> GMP + Orthophosphate (R00328, EC 3.6.1.5, 3.6.1.6). Catalysed by apyrase: ENTPD3; ectonucleoside triphosphate diphosphohydrolase 5/6: ENTPD6 (306651117), ENTPD5 (306655421).
- GDP => dGDP. dGDP + Thioredoxin disulfide + H2O <=> GDP + Thioredoxin (R02019, EC 1.17.4.1). Catalysed by ribonucleoside-diphosphate reductase subunit M2: RRM2B, RRM2.
- dGMP <=> Deoxyguanosine. dGMP + H2O <=> Deoxyguanosine + Orthophosphate (R01968, EC 3.1.3.5, 3.1.3.89). Catalysed by 5'-nucleotidase: NT5C1B, NT5C1A, NT5C, NT5M, NT5C2; 5'-deoxynucleotidase: HDDC2.
- Deoxyguanosine <=> dGMP. ATP + Deoxyguanosine <=> ADP + dGMP (R01967, EC 2.7.1.113). Catalysed by deoxycitidine/deoxyadenosine/deoxyguanosine kinase: DCK.
- GTP => GDP. GTP + H2O <=> GDP + Orthophosphate (R00335, EC 3.6.1.5). Catalysed by apyrase: ENTPD3.
- GTP => GMP. GTP + H2O <=> GMP + Diphosphate (R00426, EC 3.6.1.9). Catalysed by ectonucleotide pyrophosphatase/phosphodiesterase family member 1/3: ENPP1, ENPP3.
- GTP => 3',5'-Cyclic GMP. GTP <=> 3',5'-Cyclic GMP + Diphosphate (R00434, EC 4.6.1.1, 4.6.1.2). Catalysed by adenylate cyclase 1: ADCY1; adenylate cyclase 2: ADCY2; adenylate cyclase 3: ADCY3; adenylate cyclase 4: ADCY4; adenylate cyclase 5: ADCY5; guanylate cyclase soluble subunit alpha: GUCY1A2 (306638323), GUCY1A1 (306669094); guanylate cyclase soluble subunit beta: ACX6B4_021427 (306658995), GUCY1B1 (306669096); heat-stable enterotoxin receptor: GUCY2C (306661207); guanylate cyclase 2D/E: ACX6B4_002529 (306640097), GUCY2D (306658587).
- 3',5'-Cyclic GMP => GMP. 3',5'-Cyclic GMP + H2O <=> GMP (R01234, EC 3.1.4.17, 3.1.4.35). Catalysed by rod cGMP-specific 3',5'-cyclic phosphodiesterase subunit alpha: PDE6A (306664077); dual 3',5'-cyclic-AMP and -GMP phosphodiesterase 11: PDE11A; calcium/calmodulin-dependent 3',5'-cyclic nucleotide phosphodiesterase: PDE1A, PDE1B, PDE1C; rod cGMP-specific 3',5'-cyclic phosphodiesterase subunit beta: PDE6B (306670111); cone cGMP-specific 3',5'-cyclic phosphodiesterase subunit alpha': PDE6C (306659241); retinal rod rhodopsin-sensitive cGMP 3',5'-cyclic phosphodiesterase subunit delta: PDE6D (306658124); retinal rod rhodopsin-sensitive cGMP 3',5'-cyclic phosphodiesterase subunit gamma: PDE6G (306658033); retinal cone rhodopsin-sensitive cGMP 3',5'-cyclic phosphodiesterase subunit gamma: PDE6H (306661548); high affinity cGMP-specific 3',5'-cyclic phosphodiesterase 9: PDE9A (306637707); cGMP-specific 3',5'-cyclic phosphodiesterase: PDE5A (306669077); cGMP-dependent 3',5'-cyclic phosphodiesterase: PDE2A; cAMP and cAMP-inhibited cGMP 3',5'-cyclic phosphodiesterase 10: PDE10A.
- P1,P3-Bis(5'-adenosyl) triphosphate => ADP. P1,P3-Bis(5'-adenosyl) triphosphate + H2O <=> ADP + AMP (R00187, EC 3.6.1.29). Catalysed by ectonucleotide pyrophosphatase/phosphodiesterase family member 4: ENPP4 (306666591).
- ITP => IDP. ITP + H2O <=> IDP + Orthophosphate (R00719, EC 3.6.1.5). Catalysed by apyrase: ENTPD3.
- IDP => IMP. IDP + H2O <=> IMP + Orthophosphate (R00961, EC 3.6.1.5, 3.6.1.6, 3.6.1.64). Catalysed by apyrase: ENTPD3; ectonucleoside triphosphate diphosphohydrolase 5/6: ENTPD6, ENTPD5; U8 snoRNA-decapping enzyme: ACX6B4_000586 (306638154).
- ADP-ribose => D-Ribose 5-phosphate. ADP-ribose + H2O <=> AMP + D-Ribose 5-phosphate (R01054, EC 3.6.1.13, 3.6.1.53). Catalysed by manganese-dependent ADP-ribose/CDP-alcohol diphosphatase: ADPRM (306657758); ADP-ribose diphosphatase / 8-oxo-dGDP phosphatase / ADP-D-ribose pyrophosphorylase: NUDT5 (306641250); ADP-ribose diphosphatase: NUDT9 (306669362).
- alpha-D-Ribose 1-phosphate <=> D-Ribose 5-phosphate (R01057, EC 5.4.2.2). Catalysed by phosphoglucomutase: PGM1 (306658067).
- dIDP => 2'-Deoxyinosine 5'-phosphate. dIDP + H2O <=> 2'-Deoxyinosine 5'-phosphate + Orthophosphate (R10235, EC 3.6.1.64). Catalysed by U8 snoRNA-decapping enzyme: ACX6B4_000586.

The pathway described above: Purine metabolism - Sciurus vulgaris (Eurasian red squirrel)
KEGG pathway svul00230
Class: Metabolism > Nucleotide metabolism

## Modules complete in this genome
- De novo purine biosynthesis, PRPP + glutamine => IMP (M00048)
- Adenine ribonucleotide biosynthesis, IMP => ADP,ATP (M00049)
- PRPP biosynthesis, ribose-5P => PRPP (M00005)
